Organism: Pseudidiomarina gelatinasegens. Proteins placed by automatic annotation (unreviewed entries).

Member: tRNA (guanine(46)-N(7))-methyltransferase (EC 2.1.1.33). Genes: trmB (EGC76_05895, A0A451GF73)
  guanosine(46) in tRNA + S-adenosyl-L-methionine = N(7)-methylguanosine(46) in tRNA + S-adenosyl-L-homocysteine [RHEA:42708]

Pathway: N(7)-methylguanine-tRNA biosynthesis (trna modification) in Pseudidiomarina gelatinasegens.
